MapMan bin: Protein homeostasis > ubiquitin-proteasome system > ubiquitin-fold protein deconjugation > ubiquitin deconjugation > UBP deubiquitinase activities > deubiquitinase (UBP6-7)
Species: Lolium perenne
Database: MapMan bin assignment (PLAZA 5.0)
Identifier: 19.2.3.1.1.4
Parent bin: Protein homeostasis > ubiquitin-proteasome system > ubiquitin-fold protein deconjugation > ubiquitin deconjugation > UBP deubiquitinase activities

Genes assigned to this bin (1):
- V3.Lp_chr3_0G12396
